Organism: Aurantimonas aggregata. Proteins placed by automatic annotation (unreviewed entries).

Member: molybdopterin synthase (EC 2.8.1.12). Genes: GTW51_09670 (A0A6L9MH09)
  2 [molybdopterin-synthase sulfur-carrier protein]-C-terminal-Gly-aminoethanethioate + cyclic pyranopterin phosphate + H2O = molybdopterin + 2 [molybdopterin-synthase sulfur-carrier protein]-C-terminal Gly-Gly + 2 H(+) [RHEA:26333]
Member: molybdopterin molybdotransferase (EC 2.10.1.1). Genes: GTW51_01285 (A0A6L9MC40), GTW51_01305 (A0A6L9MCA9), GTW51_01290 (A0A6L9MCC5), GTW51_14010 (A0A6L9MJ31), GTW51_15670 (A0A6L9MJV4)
  adenylyl-molybdopterin + molybdate = Mo-molybdopterin + AMP + H(+) [RHEA:35047]
Member: GTP 3',8-cyclase (EC 4.1.99.22). Genes: moaA (GTW51_01075, A0A6L9MBU8)
  GTP + AH2 + S-adenosyl-L-methionine = (8S)-3',8-cyclo-7,8-dihydroguanosine 5'-triphosphate + 5'-deoxyadenosine + L-methionine + A + H(+) [RHEA:49576]
Member: cyclic pyranopterin monophosphate synthase (EC 4.6.1.17). Genes: moaC (GTW51_15675, A0A6L9MKZ2)
  (8S)-3',8-cyclo-7,8-dihydroguanosine 5'-triphosphate = cyclic pyranopterin phosphate + diphosphate [RHEA:49580]
Other members. Genes: moaB (GTW51_04755, A0A6L9MDV3)

Pathway: molybdopterin biosynthesis (cofactor biosynthesis) in Aurantimonas aggregata.
